Regulation of TP53 Expression and Degradation

Organism: Saccharomyces cerevisiae
Source: Reactome R-SCE-6806003; GO: regulation of signal transduction by p53 class mediator (GO:1901796)

Inferred computationally, by protein orthology, from the curated human pathway; names of forms and residue numbers follow that pathway's proteins.

Part of: Regulation of TP53 Activity
Child pathways:
- Regulation of TP53 Degradation

Evidence (PubMed): 15563468, 7878469, 21986495, 17121812, 19293287, 11923872, 19250907, 21814038, 17499002, 11883935, 8319905, 9529249, 15103385, 23303139, 12654245, 16213212

Members (sub-pathways included) (9): AVO1, BIT2, BIT61, LST8, PKH2, SCH9, TOR2, TSC11, YPK1